# Cell wall organisation > pectin > homogalacturonan > modification and degradation

Organism: Chara braunii
Source: MapMan bin assignment (PLAZA 5.0)

Cell wall organisation > pectin > homogalacturonan > modification and degradation > pectin methylesterase (37):
CBR_g41077, CBR_g55951, CBR_g4498, CBR_g55484, CBR_g9040, CBR_g61514, CBR_g4370, CBR_g21897, CBR_g50007, CBR_g34343, CBR_g17560, CBR_g12130, CBR_g50870, CBR_g32303, CBR_g21901, CBR_g53738, CBR_g79383, CBR_g79955, CBR_g74619, CBR_g39200, CBR_g20314, CBR_g17556, CBR_g11990, CBR_g30175, CBR_g39186,
CBR_g1086, CBR_g21898, CBR_g39202, CBR_g41073, CBR_g8861, CBR_g50871, CBR_g50772, CBR_g32306, CBR_g8054, CBR_g22273, CBR_g20437, CBR_g30170

Identifier: 21.3.1.2
Parent bin: Cell wall organisation > pectin > homogalacturonan
Child terms with annotated genes: Cell wall organisation > pectin > homogalacturonan > modification and degradation > pectin methylesterase (37)
